# Methane metabolism - Sellimonas catena
KEGG pathway scaz00680
Organism: Sellimonas catena (Prokaryotes > Bacteria > Clostridia > Sellimonas)
Derived from the reference map by orthology, which does not show that the pathway is active here.
Only part of this genome's gene assignments is listed here.
Class: Metabolism > Energy metabolism

[Formaldehyde assimilation, ribulose monophosphate pathway (module M00345, complete in this genome)]
Step 1: D-Ribulose 5-phosphate + Formaldehyde => D-arabino-Hex-3-ulose 6-phosphate. Reaction R05338.
Step 2: D-arabino-Hex-3-ulose 6-phosphate <=> D-Fructose 6-phosphate (R05339, EC 5.3.1.27). Catalysed by 6-phospho-3-hexuloisomerase: hxlB (ACI3DN_07305).
Step 3: D-Fructose 6-phosphate => D-Fructose 1,6-bisphosphate. ATP + D-Fructose 6-phosphate <=> ADP + D-Fructose 1,6-bisphosphate (R00756, EC 2.7.1.11). Catalysed by 6-phosphofructokinase 1: pfkA (ACI3DN_08160); ATP-dependent phosphofructokinase / diphosphate-dependent phosphofructokinase: ACI3DN_00630, ACI3DN_06850.
Step 4: D-Fructose 1,6-bisphosphate <=> D-Glyceraldehyde 3-phosphate. Reaction R01068.

[Further reactions]
- Glycine => L-Serine. 5,10-Methylenetetrahydrofolate + Glycine + H2O <=> Tetrahydrofolate + L-Serine (R00945, EC 2.1.2.1). Catalysed by glycine hydroxymethyltransferase: glyA (ACI3DN_07690), glyA (ACI3DN_15350).
- 2-Phospho-D-glycerate <=> Phosphoenolpyruvate. 2-Phospho-D-glycerate <=> Phosphoenolpyruvate + H2O (R00658, EC 4.2.1.11). Catalysed by enolase 1/2/3: eno (ACI3DN_00385).
- Acetyl phosphate <=> Acetyl-CoA. Acetyl-CoA + Orthophosphate <=> CoA + Acetyl phosphate (R00230, EC 2.3.1.8). Catalysed by phosphate acetyltransferase: pta (ACI3DN_17270).
- 3-Phosphonooxypyruvate => O-Phospho-L-serine. O-Phospho-L-serine + 2-Oxoglutarate <=> 3-Phosphonooxypyruvate + L-Glutamate (R04173, EC 2.6.1.52). Catalysed by phosphoserine aminotransferase: serC (ACI3DN_15215).
- L-Serine => 5,10-Methylenetetrahydromethanopterin. L-Serine + 5,6,7,8-Tetrahydromethanopterin <=> 5,10-Methylenetetrahydromethanopterin + Glycine + H2O (R09099, EC 2.1.2.1). Catalysed by glycine hydroxymethyltransferase: glyA.
- 2-Phospho-D-glycerate <=> 3-Phospho-D-glycerate (R01518, EC 5.4.2.12). Catalysed by 2,3-bisphosphoglycerate-independent phosphoglycerate mutase: gpmI (ACI3DN_17420).

[Modules complete in this genome]
- Formaldehyde assimilation, ribulose monophosphate pathway (M00345)
